Selenocysteinyl-tRNA(Sec) biosynthesis in Ruegeria denitrificans

Class: Aminoacyl-tRNA biosynthesis. Proteins placed by automatic annotation (unreviewed entries).

Sub-pathway: L-seryl-tRNA(Sec) from L-serine and tRNA(Sec)
Step 1 of 1: serine--tRNA ligase (EC 6.1.1.11). Genes: serS (RUE5091_00890, A0A0N7M8P6)
  tRNA(Ser) + L-serine + ATP = L-seryl-tRNA(Ser) + AMP + diphosphate + H(+) [RHEA:12292]
  tRNA(Sec) + L-serine + ATP = L-seryl-tRNA(Sec) + AMP + diphosphate + H(+) [RHEA:42580]
